One subsystem of AGORA2 Lactococcus garvieae TB25, a genome-scale metabolic model of Lactococcus garvieae TB25, version 2.01: 18 reactions and 33 genes.
Reactions are grouped by the subsystem they have in other AGORA2 strains.

1. acetate kinase, EC 2.7.2.1
   Acetate + ATP <=> Acetyl phosphate + ADP  (cytoplasm)
   Genes: WP_019292240.1 or WP_019294231.1 or KS7_RS0102050 or KS7_RS0102045

2. phosphotransacetylase, EC 2.3.1.8
   Acetyl-CoA + hydrogenphosphate <=> Acetyl phosphate + Coenzyme A  (cytoplasm)
   Genes: WP_004256194.1 or KS7_RS0102945

3. (R)-Acetoin racemase
   (R)-Acetoin <=> (S)-Acetoin  (cytoplasm)
   Genes: WP_019292187.1 or KS7_RS0101745

4. alcohol dehydrogenase (glycerol), EC 1.1.1.1
   D-Glyceraldehyde + proton + Nicotinamide adenine dinucleotide - reduced <=> Glycerol + Nicotinamide adenine dinucleotide  (cytoplasm)
   Genes: KS7_RS0107395 or WP_029343534.1 or WP_034999378.1 or KS7_RS0106335 or KS7_RS0106755

5. S lactate acetaldehyde lyase formate forming
   L-lactate => Acetaldehyde + Formate  (cytoplasm)
   Genes: KS7_RS0103645

6. acetaldehyde dehydrogenase (acetylating), EC 1.2.1.10
   Acetaldehyde + Coenzyme A + Nicotinamide adenine dinucleotide <=> Acetyl-CoA + proton + Nicotinamide adenine dinucleotide - reduced  (cytoplasm)
   Genes: KS7_RS0106335

7. Acetyl-CoA:carbon-dioxide ligase (ADP-forming), EC 6.4.1.2
   Acetyl-CoA + Carboxybiotin-carboxyl-carrier protein => Holocarboxylase (biotin covalent bound to Lys residue of apoC) + Malonyl-CoA  (cytoplasm)
   Genes: KS7_RS0105160 and KS7_RS0105165

8. Pyruvate-flavodoxin oxidoreductase (EC 1.2.7.-), EC 1.2.7.1
   Acetyl-CoA + Carbon dioxide + Reduced ferredoxin <=> Coenzyme A + Oxidized ferredoxin + proton + Pyruvate  (cytoplasm)
   Genes: KS7_RS0108640

9. 2-Hydroxyethylenedicarboxylate carboxy-lyase (pyruvate-forming)
   Carbon dioxide + Pyruvate <=> enol-Oxaloacetate + proton  (cytoplasm)
   Genes: WP_019292501.1

10. 2-aceto-2-hydroxybutanoate synthase, EC 2.2.1.6
   2-Oxobutanoate + proton + Pyruvate => (S)-2-Aceto-2-hydroxybutanoate + Carbon dioxide  (cytoplasm)
   Genes: WP_019291695.1

11. pyruvate formate lyase, EC 2.3.1.54
   Coenzyme A + Pyruvate => Acetyl-CoA + Formate  (cytoplasm)
   Genes: KS7_RS0108370 or KS7_RS0108250

12. pyruvate oxidase, EC 1.2.3.3
   proton + O2 + hydrogenphosphate + Pyruvate => Acetyl phosphate + Carbon dioxide + Hydrogen peroxide  (cytoplasm)
   Genes: KS7_RS0106910 or WP_019335819.1

13. L-Lactate dehydrogenase, irreversible
   2 Ferricytochrome c + L-lactate => 2 Ferrocytochrome C + 2 proton + Pyruvate  (cytoplasm)
   Genes: KS7_RS0109415 or KS7_RS0105720 or KS7_RS0100740 or I6G86_RS08485 or WP_019335991.1

14. L-Lactate dehydrogenase (ubiquinone), EC 1.1.2.3
   L-lactate + Ubiquinone-8 => Pyruvate + Ubiquinol-8  (cytoplasm)
   Genes: I6G86_RS08485 or WP_019335991.1 or KS7_RS0109415 or KS7_RS0100740 or KS7_RS0105720

15. L-Lactate dehydrogenase (menaquinone), EC 1.1.2.3
   L-lactate + Menaquinone 8 => Menaquinol 8 + Pyruvate  (cytoplasm)
   Genes: I6G86_RS08485 or WP_019335991.1 or KS7_RS0109415 or KS7_RS0105720 or KS7_RS0100740

16. Pyrophosphate:acetate phosphotransferase
   Acetate + Diphosphate => Acetyl phosphate + hydrogenphosphate  (cytoplasm)
   Genes: WP_019292689.1 or KS7_RS0109765

17. Hydroxyacylglutathione Hydrolase, EC 3.1.2.6
   Water + (R)-S-lactoylglutathionate(1-) => Reduced glutathione + proton + D-lactate  (cytoplasm)
   Genes: KS7_RS0108495

18. Lactoylglutathione Lyase, EC 4.4.1.5
   Reduced glutathione + methylglyoxal => (R)-S-lactoylglutathionate(1-)  (cytoplasm)
   Genes: WP_019292235.1 or KS7_RS0102015

Genes: WP_019292501.1, KS7_RS0106335, KS7_RS0105160, KS7_RS0105165, WP_019291695.1, WP_019292240.1, WP_019294231.1, KS7_RS0102050, KS7_RS0102045, WP_019292187.1, KS7_RS0101745, KS7_RS0107395, WP_029343534.1, WP_034999378.1, KS7_RS0106755, KS7_RS0108495, KS7_RS0103645, WP_019292235.1, KS7_RS0102015, KS7_RS0109415, KS7_RS0105720, KS7_RS0100740, I6G86_RS08485, WP_019335991.1, KS7_RS0108370, KS7_RS0108250, KS7_RS0108640, WP_019292689.1, KS7_RS0109765, WP_004256194.1, KS7_RS0102945, KS7_RS0106910, WP_019335819.1

Subsystem: Pyruvate metabolism